Biosynthesis of type II polyketide backbone - Streptomyces hawaiiensis
KEGG pathway shaw01056
Organism: Streptomyces hawaiiensis (Prokaryotes > Bacteria > Actinomycetota > Streptomyces)
Genes are placed on KEGG's reference pathway by orthology. The organism may not use every step.
Only part of this genome's gene assignments is listed here.
Class: Metabolism > Metabolism of terpenoids and polyketides

## Reactions
Malonyl-CoA => 3,5,7,9,11,13,15-Heptaoxo-hexadecanoyl-[acp]. 8 Malonyl-CoA + Acyl-carrier protein <=> 3,5,7,9,11,13,15-Heptaoxo-hexadecanoyl-[acp] + 8 CO2 + 8 CoA (R09258, EC 2.3.1.-). Catalysed by minimal PKS ketosynthase (KS/KS alpha): CEB94_23570; minimal PKS chain-length factor (CLF/KS beta): CEB94_23575; minimal PKS acyl carrier protein: CEB94_23580.
3,5,7,9,11,13,15-Heptaoxo-hexadecanoyl-[acp] <=> 7,9,12-Octaketide intermediate 1 (R09259). Catalysed by minimal PKS ketosynthase (KS/KS alpha): CEB94_23570; minimal PKS chain-length factor (CLF/KS beta): CEB94_23575; minimal PKS acyl carrier protein: CEB94_23580.
7,9,12-Octaketide intermediate 1 => 7,9,12-Octaketide intermediate 2. 7,9,12-Octaketide intermediate 1 + NADPH + H+ <=> 7,9,12-Octaketide intermediate 2 + NADP+ (R09262, EC 1.1.1.-). Catalysed by ketoreductase: CEB94_23585.
7,9,12-Octaketide intermediate 2 => 7,9,12-Octaketide intermediate 3. 7,9,12-Octaketide intermediate 2 <=> 7,9,12-Octaketide intermediate 3 + 2 H2O (R09265, EC 4.2.1.-). Catalysed by aromatase: CEB94_22685, CEB94_23590.
Malonamoyl-[acyl-carrier protein] + Malonyl-CoA => 18-Carbamoyl-3,5,7,9,11,13,15,17-octaoxooctadecanoyl-[acp]. Malonamoyl-[acyl-carrier protein] + 8 Malonyl-CoA <=> 18-Carbamoyl-3,5,7,9,11,13,15,17-octaoxooctadecanoyl-[acp] + 8 CO2 + 8 CoA (R11516, EC 2.3.1.260). Catalysed by minimal PKS ketosynthase (KS/KS alpha): CEB94_23570; minimal PKS chain-length factor (CLF/KS beta): CEB94_23575; minimal PKS acyl carrier protein: CEB94_23580.
18-Carbamoyl-3,5,7,9,11,13,15,17-octaoxooctadecanoyl-[acp] => C-9 Reduced nonaketamide. 18-Carbamoyl-3,5,7,9,11,13,15,17-octaoxooctadecanoyl-[acp] + NADPH + H+ <=> C-9 Reduced nonaketamide + NADP+ (R06642, EC 1.1.1.-). Catalysed by ketoreductase: CEB94_23585.
Malonyl-CoA => 3,5,7,9,11,13,15,17,19-Nonaoxo-eicosanoyl-[acp]. 10 Malonyl-CoA + Acyl-carrier protein <=> 3,5,7,9,11,13,15,17,19-Nonaoxo-eicosanoyl-[acp] + 10 CO2 + 10 CoA (R06643, EC 2.3.1.235, 2.3.1.-). Catalysed by minimal PKS ketosynthase (KS/KS alpha): CEB94_23570; minimal PKS chain-length factor (CLF/KS beta): CEB94_23575; minimal PKS acyl carrier protein: CEB94_23580.
7,9,12-Decaketide intermediate 1 => 7,9,12-Decaketide intermediate 2. 7,9,12-Decaketide intermediate 1 + NADPH + H+ <=> 7,9,12-Decaketide intermediate 2 + NADP+ (R09263, EC 1.1.1.-). Catalysed by ketoreductase: CEB94_23585.
Acetyl-CoA + Malonyl-CoA => 3,5,7,9,11,13,15-Heptaoxo-hexadecanoyl-[acp]. Acetyl-CoA + 7 Malonyl-CoA + Acyl-carrier protein <=> 3,5,7,9,11,13,15-Heptaoxo-hexadecanoyl-[acp] + 7 CO2 + 7 CoA (R06635, EC 2.3.1.-). Catalysed by minimal PKS ketosynthase (KS/KS alpha): CEB94_23570; minimal PKS chain-length factor (CLF/KS beta): CEB94_23575; minimal PKS acyl carrier protein: CEB94_23580.
Butanoyl-CoA + Malonyl-CoA => 3,5,7,9,11,13,15-Heptaoxo-octadecanoyl-[acp]. Butanoyl-CoA + 7 Malonyl-CoA + Acyl-carrier protein <=> 3,5,7,9,11,13,15-Heptaoxo-octadecanoyl-[acp] + 7 CO2 + 7 CoA (R06637, EC 2.3.1.-). Catalysed by minimal PKS ketosynthase (KS/KS alpha): CEB94_23570; minimal PKS chain-length factor (CLF/KS beta): CEB94_23575; minimal PKS acyl carrier protein: CEB94_23580.
Malonyl-CoA + Propanoyl-CoA => 3,5,7,9,11,13,15,17,19-Nonaoxo-henicosanoyl-[acp]. Propanoyl-CoA + 9 Malonyl-CoA + Acyl-carrier protein <=> 3,5,7,9,11,13,15,17,19-Nonaoxo-henicosanoyl-[acp] + 9 CO2 + 9 CoA (R06644, EC 2.3.1.-). Catalysed by minimal PKS ketosynthase (KS/KS alpha): CEB94_23570; minimal PKS chain-length factor (CLF/KS beta): CEB94_23575; minimal PKS acyl carrier protein: CEB94_23580.
Links 7,9,12-Decaketide intermediate 4 and 7,9,12-Decaketide intermediate 5. 7,9,12-Decaketide intermediate 4 + NADPH + H+ <=> 7,9,12-Decaketide intermediate 5 + NADP+ (R09264, EC 1.1.1.-). Catalysed by ketoreductase: CEB94_23585.
Butanoyl-CoA + Malonyl-CoA => 3,5,7,9,11,13,15,17,19-Nonaoxo-docosanoyl-[acp]. Butanoyl-CoA + 9 Malonyl-CoA + Acyl-carrier protein <=> 3,5,7,9,11,13,15,17,19-Nonaoxo-docosanoyl-[acp] + 9 CO2 + 9 CoA (R06645, EC 2.3.1.-). Catalysed by minimal PKS ketosynthase (KS/KS alpha): CEB94_23570; minimal PKS chain-length factor (CLF/KS beta): CEB94_23575; minimal PKS acyl carrier protein: CEB94_23580.

## Modules complete in this genome
Type II polyketide backbone biosynthesis, acyl-CoA + malonyl-CoA => polyketide (M00778)
